AGORA2 Actinomyces israelii DSM 43320: Pentose and glucuronate interconversions
Organism: Actinomyces israelii DSM 43320
11 reactions and 9 genes.

- L-arabinitol + Nicotinamide adenine dinucleotide phosphate <=> L-arabinose + proton + Nicotinamide adenine dinucleotide phosphate - reduced in the cytosol. L-arabinitol:NADP oxidoreductase (EC 1.1.1.21), encoded by O145_RS04150. MetaNetX MNXR757.
- L-arabinose <=> L-Ribulose in the cytosol. L-arabinose isomerase (EC 5.3.1.4), encoded by O145_RS01800. MetaNetX MNXR5440.
- D-glucuronate <=> D-Fructuronate in the cytosol. glucuronate isomerase (D-glucuronate) (EC 5.3.1.12), encoded by O145_RS01935. MetaNetX MNXR2849.
- D-Mannonate + Nicotinamide adenine dinucleotide <=> D-Fructuronate + proton + Nicotinamide adenine dinucleotide - reduced in the cytosol. Mannonate oxidoreductase (EC 1.1.1.57), encoded by O145_RS01895. MetaNetX MNXR3421.
- D-Galacturonate <=> D-Tagaturonate in the cytosol. glucuronate isomerase (D-galacturonate) (EC 5.3.1.12), encoded by O145_RS01935. MetaNetX MNXR84894.
- D-Mannonate => 2-Dehydro-3-deoxy-D-gluconate + Water in the cytosol. D-mannonate hydrolyase (EC 4.2.1.8), encoded by O145_RS01890. MetaNetX MNXR3617.
- 2-Dehydro-3-deoxy-D-gluconate + ATP => 2-Dehydro-3-deoxy-D-gluconate 6-phosphate + ADP + proton in the cytosol. 2-dehydro-3-deoxygluconokinase (EC 2.7.1.178, 2.7.1.45), encoded by O145_RS01880.
- L-Ribulose 5-phosphate <=> D-xylulose 5-phosphate(2-) in the cytosol. L-ribulose-phosphate 4-epimerase (EC 5.1.3.4), encoded by O145_RS02045. MetaNetX MNXR4588.
- ATP + L-xylulose <=> ADP + proton + L-Xylulose 1-phosphate in the cytosol. Rhamnulokinase (EC 2.7.1.5), encoded by O145_RS08795. MetaNetX MNXR73818.
- Water + 2 Nicotinamide adenine dinucleotide + UDPglucose <=> 3 proton + 2 Nicotinamide adenine dinucleotide - reduced + UDP-D-glucuronate in the cytosol. UDPglucoseNAD+ oxidoreductase (EC 1.1.1.22), no gene assigned. MetaNetX MNXR70030.
- aldehydo-D-xylose <=> D-xylulose in the cytosol. xylose isomerase (EC 5.3.1.5), encoded by O145_RS01870. MetaNetX MNXR93714.

Genes: O145_RS04150, O145_RS01800, O145_RS01880, O145_RS01935, O145_RS01895, O145_RS01890, O145_RS02045, O145_RS08795, O145_RS01870